GMP biosynthesis in Bombilactobacillus bombi

Class: Purine metabolism. Proteins placed by automatic annotation (unreviewed entries).

Sub-pathway: GMP from XMP (L-Gln route)
Step 1 of 1: GMP synthase (glutamine-hydrolyzing) (EC 6.3.5.2). Genes: guaA (DS831_04205, A0A347SSP4)
  XMP + L-glutamine + ATP + H2O = GMP + L-glutamate + AMP + diphosphate + 2 H(+) [RHEA:11680]
